Organism: Cardamine hirsuta
Source: MapMan bin assignment (PLAZA 5.0)

Genes assigned to this bin (4):
CARHR216760, CARHR092300, CARHR009540, CARHR224870

MapMan bin: External stimuli response > light > red/far red light > phytochrome photoreceptor (PHY)
Identifier: 26.1.1.1
Parent bin: External stimuli response > light > red/far red light
